# Tyrosine metabolism - Buttiauxella sp. 3AFRM03
KEGG pathway buf00350
Organism: Buttiauxella sp. 3AFRM03 (Prokaryotes > Bacteria > Enterobacteria > Buttiauxella)
The steps and any description are KEGG's general ones. This genome's genes are matched to them by orthology.
Class: Metabolism > Amino acid metabolism

Homoprotocatechuate degradation, homoprotocatechuate => 2-oxohept-3-enedioate (module M00533, complete in this genome):
Step 1: 3,4-Dihydroxyphenylacetate <=> 2-Hydroxy-5-carboxymethylmuconate semialdehyde. 3,4-Dihydroxyphenylacetate + Oxygen <=> 2-Hydroxy-5-carboxymethylmuconate semialdehyde (R03303, EC 1.13.11.15). Catalysed by 3,4-dihydroxyphenylacetate 2,3-dioxygenase: hpaD (D8682_01740).
Step 2: 2-Hydroxy-5-carboxymethylmuconate semialdehyde <=> 5-Carboxymethyl-2-hydroxymuconate. 2-Hydroxy-5-carboxymethylmuconate semialdehyde + NAD+ + H2O <=> 5-Carboxymethyl-2-hydroxymuconate + NADH + H+ (R04418, EC 1.2.1.60). Catalysed by 5-carboxymethyl-2-hydroxymuconic-semialdehyde dehydrogenase: hpaE (D8682_01735).
Step 3: 5-Carboxymethyl-2-hydroxymuconate <=> 5-Carboxy-2-oxohept-3-enedioate (R04379, EC 5.3.3.10). Catalysed by 5-carboxymethyl-2-hydroxymuconate isomerase: D8682_01745.
Step 4: 5-Carboxy-2-oxohept-3-enedioate => 2-Hydroxyhepta-2,4-dienedioate. 5-Carboxy-2-oxohept-3-enedioate <=> 2-Hydroxyhepta-2,4-dienedioate + CO2 (R04380, EC 4.1.1.68). Catalysed by 5-oxopent-3-ene-1,2,5-tricarboxylate decarboxylase / 2-hydroxyhepta-2,4-diene-1,7-dioate isomerase: D8682_01725, D8682_01730.
Step 5: 2-Hydroxyhepta-2,4-dienedioate <=> 2-Oxohept-3-enedioate. 2-Oxohept-3-enedioate <=> 2-Hydroxyhepta-2,4-dienedioate (R04134, EC 5.3.3.-). Catalysed by 5-oxopent-3-ene-1,2,5-tricarboxylate decarboxylase / 2-hydroxyhepta-2,4-diene-1,7-dioate isomerase: D8682_01725, D8682_01730.

Further reactions:
- L-Tyrosine <=> 3-(4-Hydroxyphenyl)pyruvate. L-Tyrosine + 2-Oxoglutarate <=> 3-(4-Hydroxyphenyl)pyruvate + L-Glutamate (R00734, EC 2.6.1.1, 2.6.1.57, 2.6.1.9). Catalysed by aspartate aminotransferase: D8682_07515; histidinol-phosphate aminotransferase: D8682_24130; aromatic-amino-acid transaminase: D8682_13975.
- 3,4-Dihydroxyphenylacetaldehyde => 3,4-Dihydroxyphenylacetate. 3,4-Dihydroxyphenylacetaldehyde + NAD+ + H2O <=> 3,4-Dihydroxyphenylacetate + NADH + H+ (R03300, EC 1.2.1.39). Catalysed by phenylacetaldehyde dehydrogenase: D8682_03025, D8682_12385.
- 4-Hydroxyphenylacetaldehyde <=> 4-Hydroxyphenylacetate. 4-Hydroxyphenylacetaldehyde + NAD+ + H2O <=> 4-Hydroxyphenylacetate + NADH + H+ (R02695, EC 1.2.1.39). Catalysed by phenylacetaldehyde dehydrogenase: D8682_03025, D8682_12385.
- 4-Hydroxyphenylacetate => 3,4-Dihydroxyphenylacetate. 4-Hydroxyphenylacetate + Oxygen + NADH + H+ <=> 3,4-Dihydroxyphenylacetate + NAD+ + H2O (R02698, EC 1.14.14.9). Catalysed by 4-hydroxyphenylacetate 3-monooxygenase: hpaB (D8682_01795); flavin reductase (NADH): D8682_01800.
- 2-Hydroxyhepta-2,4-dienedioate => 2,4-Dihydroxyhept-2-enedioate. 2-Hydroxyhepta-2,4-dienedioate + H2O <=> 2,4-Dihydroxyhept-2-enedioate (R06897, EC 4.2.1.-). Catalysed by 2-oxo-hept-3-ene-1,7-dioate hydratase: hpaH (D8682_01750).
- 2,4-Dihydroxyhept-2-enedioate => Succinate semialdehyde. Succinate semialdehyde + Pyruvate <=> 2,4-Dihydroxyhept-2-enedioate (R01647, EC 4.1.2.52). Catalysed by 4-hydroxy-2-oxoheptanedioate aldolase: hpaI (D8682_01755).
- Succinate semialdehyde => Succinate. Succinate semialdehyde + NAD+ + H2O <=> Succinate + NADH + H+ (R00713, EC 1.2.1.16). Catalysed by succinate-semialdehyde dehydrogenase / glutarate-semialdehyde dehydrogenase: D8682_04260, D8682_17840.
- Succinate semialdehyde => Succinate. Succinate semialdehyde + NADP+ + H2O <=> Succinate + NADPH + H+ (R00714, EC 1.2.1.16, 1.2.1.79). Catalysed by succinate-semialdehyde dehydrogenase / glutarate-semialdehyde dehydrogenase: D8682_04260, D8682_17840.
- 2-Oxohept-3-enedioate => 2,4-Dihydroxyhept-2-enedioate. 2-Oxohept-3-enedioate + H2O <=> 2,4-Dihydroxyhept-2-enedioate (R04132, EC 4.2.1.-). Catalysed by 2-oxo-hept-3-ene-1,7-dioate hydratase: hpaH.
- 3-Hydroxyphenylacetate => 3,4-Dihydroxyphenylacetate. 3-Hydroxyphenylacetate + Oxygen + NADH + H+ <=> 3,4-Dihydroxyphenylacetate + NAD+ + H2O (R03299, EC 1.14.14.9). Catalysed by 4-hydroxyphenylacetate 3-monooxygenase: hpaB; flavin reductase (NADH): D8682_01800.
- 3,4-Dihydroxyphenylethyleneglycol <=> 3,4-Dihydroxymandelaldehyde. 3,4-Dihydroxyphenylethyleneglycol + NAD+ <=> 3,4-Dihydroxymandelaldehyde + NADH + H+ (R04880, EC 1.1.1.1). Catalysed by S-(hydroxymethyl)glutathione dehydrogenase / alcohol dehydrogenase: D8682_03365; acetaldehyde dehydrogenase / alcohol dehydrogenase: D8682_26060; alcohol dehydrogenase, propanol-preferring: adhP (D8682_20295); alcohol dehydrogenase: fucO (D8682_16765).

Modules complete in this genome:
- Homoprotocatechuate degradation, homoprotocatechuate => 2-oxohept-3-enedioate (M00533)
